MapMan bin: RNA biosynthesis > transcriptional regulation > C2C2 transcription factor superfamily > transcription factor (YABBY)
Species: Chenopodium quinoa
Database: MapMan bin assignment (PLAZA 5.0)
Identifier: 15.5.1.4
Parent bin: RNA biosynthesis > transcriptional regulation > C2C2 transcription factor superfamily

Genes assigned to this bin (10):
AUR62004175, AUR62007472, AUR62011149, AUR62039930, AUR62043760, LOC110683551, LOC110685646, LOC110688184, LOC110696172, LOC110725620
